# Carbapenem biosynthesis - Botrytis cinerea (gray mold)
KEGG pathway bfu00332
Organism: Botrytis cinerea (gray mold) (Eukaryotes > Fungi > Ascomycetes > Leotiomycetes)
The steps and any description are KEGG's general ones. This genome's genes are matched to them by orthology.
Class: Metabolism > Biosynthesis of other secondary metabolites

Carbapenems are broad-spectrum beta-lactam antibiotics, which are often considered as the antibiotics of last resort. A naturally occurring carbapenem, thienamycin, was first discovered in Streptomyces cattleya. This diagram shows how a simple carbapenem, carbapenem-3-carboxylate, is synthesized from malonyl-CoA and pyrroline-5-carboxylate. For structurally complex carbapenems, such as thienamycin, olivanic acid, epi-thienamycin and carbapenems of the OA-6129 group, uncertainty remains about the mechanism and timing for the inversion of the C-5 carbapenam bridgehead, the desaturation of the C-2/C-3 bond and the attachment of the C-2 and C-6 side chains.

## Reactions
L-Glutamate => L-Glutamyl 5-phosphate. ATP + L-Glutamate <=> ADP + L-Glutamyl 5-phosphate (R00239, EC 2.7.2.11). Catalysed by glutamate 5-kinase: BCIN_16g01370.
L-Glutamyl 5-phosphate => L-Glutamate 5-semialdehyde. L-Glutamate 5-semialdehyde + Orthophosphate + NADP+ <=> L-Glutamyl 5-phosphate + NADPH + H+ (R03313, EC 1.2.1.41). Catalysed by glutamate-5-semialdehyde dehydrogenase: Bcpro2 (BCIN_04g00260).
